A KEGG organism pathway
Organism: Alkalicoccus halolimnae (Prokaryotes > Bacteria > Bacilli > Alkalicoccus)
Projected from a reference pathway through KEGG orthologs, so not all of it need apply to this organism.

[Reactions]
  Catechol => 2-Hydroxymuconate semialdehyde. Catechol + Oxygen <=> 2-Hydroxymuconate semialdehyde (R00816, EC 1.13.11.2). Catalysed by catechol 2,3-dioxygenase: FTX54_003330.
  2-Hydroxymuconate <=> gamma-Oxalocrotonate (R03966, EC 5.3.2.6). Catalysed by 4-oxalocrotonate tautomerase: FTX54_002850, FTX54_015805.
  3-Oxoadipyl-CoA => Succinyl-CoA + Acetyl-CoA. Succinyl-CoA + Acetyl-CoA <=> CoA + 3-Oxoadipyl-CoA (R00829, EC 2.3.1.16). Catalysed by acetyl-CoA acyltransferase: FTX54_013800.
  3-Hydroxypimeloyl-CoA => 3-Oxopimeloyl-CoA. 3-Hydroxypimeloyl-CoA + NAD+ <=> 3-Oxopimeloyl-CoA + NADH + H+ (R05305, EC 1.1.1.35). Catalysed by 3-hydroxyacyl-CoA dehydrogenase: FTX54_013805.
  3-Oxopimeloyl-CoA => Glutaryl-CoA. 3-Oxopimeloyl-CoA + CoA <=> Glutaryl-CoA + Acetyl-CoA (R05586, EC 2.3.1.16). Catalysed by acetyl-CoA acyltransferase: FTX54_013800.
  Crotonoyl-CoA => (S)-3-Hydroxybutanoyl-CoA. (S)-3-Hydroxybutanoyl-CoA <=> Crotonoyl-CoA + H2O (R03026, EC 4.2.1.17). Catalysed by enoyl-CoA hydratase: FTX54_012555.
  (S)-3-Hydroxybutanoyl-CoA => Acetoacetyl-CoA. (S)-3-Hydroxybutanoyl-CoA + NADP+ <=> Acetoacetyl-CoA + NADPH + H+ (R01976, EC 1.1.1.157). Catalysed by 3-hydroxybutyryl-CoA dehydrogenase: FTX54_015710.
  Acetoacetyl-CoA => Acetyl-CoA. 2 Acetyl-CoA <=> CoA + Acetoacetyl-CoA (R00238, EC 2.3.1.16, 2.3.1.9). Catalysed by acetyl-CoA C-acetyltransferase: FTX54_015545, FTX54_015715; acetyl-CoA acyltransferase: FTX54_013800.
  3-Sulfocatechol => 2-Hydroxymuconate. 3-Sulfocatechol + Oxygen + H2O <=> 2-Hydroxymuconate + Sulfite (R07795, EC 1.13.11.2). Catalysed by catechol 2,3-dioxygenase: FTX54_003330.

Name of this pathway: Benzoate degradation - Alkalicoccus halolimnae
KEGG pathway ahal00362
Class: Metabolism > Xenobiotics biodegradation and metabolism
